MapMan bin: Solute transport > carrier-mediated transport > MFS superfamily > small solute transporter (BT1)
Species: Triticum aestivum
Database: MapMan bin assignment (PLAZA 5.0)
Identifier: 24.2.2.5
Parent bin: Solute transport > carrier-mediated transport > MFS superfamily

Genes assigned to this bin (29):
LOC123150433, LOC123123172, TraesCS2B03G1297200, LOC123121605, TraesCS3A03G0166500, LOC123045921, LOC123050217, LOC123054285, TraesCS2D03G0808700, LOC123053787, LOC123077168, LOC123060914, LOC123188613, LOC123069500, LOC123105381, LOC123186240, LOC123044868, LOC123068643, LOC123165843, LOC123077994, LOC123077995, LOC123052757, LOC123113653, LOC123131020, LOC123112073,
LOC123069498, LOC123158131, LOC123103841, LOC123181871
